Pathway: Lipopolysaccharide biosynthesis - Citrobacter werkmanii
KEGG pathway cwe00540
Organism: Citrobacter werkmanii (Prokaryotes > Bacteria > Enterobacteria > Citrobacter)
Genes are placed on KEGG's reference pathway by orthology. The organism may not use every step.
Class: Metabolism > Glycan biosynthesis and metabolism

Lipopolysaccharide (LPS) is the major component of the outer membrane of Gram-negative bacteria consisting of three domains: a hydrophobic anchor called lipid A, a non-repeating core oligosaccharide (OS) and a repetitive glycan polymer called O-antigen or O-polysaccharide (O-PS). The enzymes for the biosynthesis of lipid A are well conserved among Gram-negative bacterial species. The core OS connecting lipid A with O-antigen is divided into inner and outer parts. Five core types, K-12 and R1-R4, are identified in Escherichia coli, with the common inner part composed of Kdo (ketodeoxyoctulosonic acid) and Hep (heptose) residues and the outer part made of various sugar residues. O-antigen is the most variable part used for serotyping of pathogenic Escherichia coli, where about 170 types are known. All three domains are involved in toxicity, pathogenicity, antimicrobial resistance and other activities.

KDO2-lipid A biosynthesis, Raetz pathway, LpxL-LpxM type (module M00060, complete in this genome):
(1) UDP-N-acetyl-alpha-D-glucosamine => UDP-3-O-(3-hydroxytetradecanoyl)-N-acetylglucosamine. (3R)-3-Hydroxytetradecanoyl-[acyl-carrier protein] + UDP-N-acetyl-alpha-D-glucosamine <=> Acyl-carrier protein + UDP-3-O-(3-hydroxytetradecanoyl)-N-acetylglucosamine (R04567, EC 2.3.1.129). Catalysed by UDP-N-acetylglucosamine acyltransferase: CO701_17525.
(2) UDP-3-O-(3-hydroxytetradecanoyl)-N-acetylglucosamine => UDP-3-O-(3-hydroxytetradecanoyl)-D-glucosamine. UDP-3-O-(3-hydroxytetradecanoyl)-N-acetylglucosamine + H2O <=> UDP-3-O-(3-hydroxytetradecanoyl)-D-glucosamine + Acetate (R04587, EC 3.5.1.108). Catalysed by UDP-3-O-[3-hydroxymyristoyl] N-acetylglucosamine deacetylase: lpxC (CO701_17925).
(3) UDP-3-O-(3-hydroxytetradecanoyl)-D-glucosamine => UDP-2,3-bis(3-hydroxytetradecanoyl)glucosamine. UDP-3-O-(3-hydroxytetradecanoyl)-D-glucosamine + (3R)-3-Hydroxytetradecanoyl-[acyl-carrier protein] <=> UDP-2,3-bis(3-hydroxytetradecanoyl)glucosamine + Acyl-carrier protein (R04550, EC 2.3.1.191). Catalysed by UDP-3-O-[3-hydroxymyristoyl] glucosamine N-acyltransferase: lpxD (CO701_17535).
(4) UDP-2,3-bis(3-hydroxytetradecanoyl)glucosamine => Lipid X. UDP-2,3-bis(3-hydroxytetradecanoyl)glucosamine + H2O <=> UMP + Lipid X (R04549, EC 3.6.1.54). Catalysed by UDP-2,3-diacylglucosamine hydrolase: lpxH (CO701_16160).
(5) UDP-2,3-bis(3-hydroxytetradecanoyl)glucosamine + Lipid X => Lipid A disaccharide. UDP-2,3-bis(3-hydroxytetradecanoyl)glucosamine + Lipid X <=> UDP + Lipid A disaccharide (R04606, EC 2.4.1.182). Catalysed by lipid-A-disaccharide synthase: CO701_17520.
(6) Lipid A disaccharide => 2,3,2'3'-Tetrakis(3-hydroxytetradecanoyl)-D-glucosaminyl-1,6-beta-D-glucosamine 1,4'-bisphosphate. ATP + Lipid A disaccharide <=> ADP + 2,3,2'3'-Tetrakis(3-hydroxytetradecanoyl)-D-glucosaminyl-1,6-beta-D-glucosamine 1,4'-bisphosphate (R04657, EC 2.7.1.130). Catalysed by tetraacyldisaccharide 4'-kinase: CO701_14285.
(7) 2,3,2'3'-Tetrakis(3-hydroxytetradecanoyl)-D-glucosaminyl-1,6-beta-D-glucosamine 1,4'-bisphosphate => 3-Deoxy-D-manno-octulosonyl-lipid IV(A). 2,3,2'3'-Tetrakis(3-hydroxytetradecanoyl)-D-glucosaminyl-1,6-beta-D-glucosamine 1,4'-bisphosphate + CMP-3-deoxy-D-manno-octulosonate <=> 3-Deoxy-D-manno-octulosonyl-lipid IV(A) + CMP (R04658, EC 2.4.99.12). Catalysed by 3-deoxy-D-manno-octulosonic-acid transferase: CO701_22660.
(8) 3-Deoxy-D-manno-octulosonyl-lipid IV(A) => KDO2-lipid IVA. 3-Deoxy-D-manno-octulosonyl-lipid IV(A) + CMP-3-deoxy-D-manno-octulosonate <=> KDO2-lipid IVA + CMP (R05074, EC 2.4.99.13). Catalysed by 3-deoxy-D-manno-octulosonic-acid transferase: CO701_22660.
(9) KDO2-lipid IVA => Lauroyl-KDO2-lipid IV(A). Dodecanoyl-[acyl-carrier protein] + KDO2-lipid IVA <=> Lauroyl-KDO2-lipid IV(A) + Acyl-carrier protein (R05146, EC 2.3.1.241). Catalysed by Kdo2-lipid IVA lauroyltransferase/acyltransferase: CO701_13585.
(10) Lauroyl-KDO2-lipid IV(A) => KDO2-lipid A. Tetradecanoyl-[acp] + Lauroyl-KDO2-lipid IV(A) <=> KDO2-lipid A + Acyl-carrier protein (R05075, EC 2.3.1.243). Catalysed by lauroyl-Kdo2-lipid IVA myristoyltransferase: msbB (CO701_12695).

Further reactions:
* 1-Dephospho-KDO2-lipid A => 1-PEtN-KDO2-lipid A. Phosphatidylethanolamine + 1-Dephospho-KDO2-lipid A <=> Diacylglycerol + 1-PEtN-KDO2-lipid A (R12202, EC 2.7.8.43). Catalysed by lipid A ethanolaminephosphotransferase: CO701_19985.
* Undecaprenyl phosphate alpha-L-Ara4N + 2,3,2'3'-Tetrakis(3-hydroxytetradecanoyl)-D-glucosaminyl-1,6-beta-D-glucosamine 1,4'-bisphosphate => Lipid IIA. Undecaprenyl phosphate alpha-L-Ara4N + 2,3,2'3'-Tetrakis(3-hydroxytetradecanoyl)-D-glucosaminyl-1,6-beta-D-glucosamine 1,4'-bisphosphate <=> Lipid IIA + di-trans,poly-cis-Undecaprenyl phosphate (R09773, EC 2.4.2.43). Catalysed by 4-amino-4-deoxy-L-arabinose transferase: CO701_06605.
* Lipid IIA => Lipid IIB. Palmitoylphosphatidylcholine + Lipid IIA <=> 2-Acyl-sn-glycero-3-phosphocholine + Lipid IIB (R12206, EC 2.3.1.251). Catalysed by lipid IVA palmitoyltransferase: pagP (CO701_15660).
* 2,3,2'3'-Tetrakis(3-hydroxytetradecanoyl)-D-glucosaminyl-1,6-beta-D-glucosamine 1,4'-bisphosphate => Lipid IVB. Palmitoylphosphatidylcholine + 2,3,2'3'-Tetrakis(3-hydroxytetradecanoyl)-D-glucosaminyl-1,6-beta-D-glucosamine 1,4'-bisphosphate <=> 2-Acyl-sn-glycero-3-phosphocholine + Lipid IVB (R12187, EC 2.3.1.251). Catalysed by lipid IVA palmitoyltransferase: pagP.
* Undecaprenyl phosphate alpha-L-Ara4N + Lipid IVB => Lipid IIB. Undecaprenyl phosphate alpha-L-Ara4N + Lipid IVB <=> Lipid IIB + di-trans,poly-cis-Undecaprenyl phosphate (R12207, EC 2.4.2.43). Catalysed by 4-amino-4-deoxy-L-arabinose transferase: CO701_06605.
* Deacyl-lipid IVA => Deacyl-lipid IVB. Palmitoylphosphatidylcholine + Deacyl-lipid IVA <=> 2-Acyl-sn-glycero-3-phosphocholine + Deacyl-lipid IVB (R12200, EC 2.3.1.251). Catalysed by lipid IVA palmitoyltransferase: pagP.
* KDO2-lipid IVA => (9Z)-Hexadec-9-enoyl-KDO2-lipid IV(A). Hexadecenoyl-[acyl-carrier protein] + KDO2-lipid IVA <=> (9Z)-Hexadec-9-enoyl-KDO2-lipid IV(A) + Acyl-carrier protein (R10906, EC 2.3.1.242). Catalysed by KDO2-lipid IV(A) palmitoleoyltransferase: CO701_05975.
* (9Z)-Hexadec-9-enoyl-KDO2-lipid IV(A) => Palmitoleoyl-myristoyl-KDO2-lipid A. Tetradecanoyl-[acp] + (9Z)-Hexadec-9-enoyl-KDO2-lipid IV(A) <=> Palmitoleoyl-myristoyl-KDO2-lipid A + Acyl-carrier protein (R12197, EC 2.3.1.243). Catalysed by lauroyl-Kdo2-lipid IVA myristoyltransferase: msbB.
* Undecaprenyl phosphate alpha-L-Ara4N + KDO2-lipid A => alpha-Kdo-(2->4)-alpha-Kdo-(2->6)-[4-P-L-Ara4N]-lipid A. KDO2-lipid A + Undecaprenyl phosphate alpha-L-Ara4N <=> alpha-Kdo-(2->4)-alpha-Kdo-(2->6)-[4-P-L-Ara4N]-lipid A + di-trans,poly-cis-Undecaprenyl phosphate (R09781, EC 2.4.2.43). Catalysed by 4-amino-4-deoxy-L-arabinose transferase: CO701_06605.
* KDO2-lipid A => KDO2-lipid A 1-diphosphate. di-trans,poly-cis-Undecaprenyl diphosphate + KDO2-lipid A <=> di-trans,poly-cis-Undecaprenyl phosphate + KDO2-lipid A 1-diphosphate (R11186, EC 2.7.4.29). Catalysed by Kdo2-lipid A phosphotransferase: CO701_06995.
* KDO2-lipid A => PEtN-KDO2-lipid A. Phosphatidylethanolamine + KDO2-lipid A <=> 1,2-Diacyl-sn-glycerol + PEtN-KDO2-lipid A (R11204, EC 2.7.8.42). Catalysed by KDO II ethanolaminephosphotransferase: CO701_23085.
* KDO2-lipid A => KDO2-lipid A 1-(2-aminoethyl diphosphate). Phosphatidylethanolamine + KDO2-lipid A <=> Diacylglycerol + KDO2-lipid A 1-(2-aminoethyl diphosphate) (R11555, EC 2.7.8.43). Catalysed by lipid A ethanolaminephosphotransferase: CO701_19985.
* KDO2-lipid A 1-(2-aminoethyl diphosphate) => KDO2-lipid A 1,4'-bis(2-aminoethyl diphosphate). Phosphatidylethanolamine + KDO2-lipid A 1-(2-aminoethyl diphosphate) <=> Diacylglycerol + KDO2-lipid A 1,4'-bis(2-aminoethyl diphosphate) (R11557, EC 2.7.8.43). Catalysed by lipid A ethanolaminephosphotransferase: CO701_19985.
* KDO2-lipid A => C16-KDO2-lipid A. Palmitoylphosphatidylcholine + KDO2-lipid A <=> 2-Acyl-sn-glycero-3-phosphocholine + C16-KDO2-lipid A (R12211, EC 2.3.1.251). Catalysed by lipid IVA palmitoyltransferase: pagP.
* D-Arabinose 5-phosphate => 3-Deoxy-D-manno-octulosonate 8-phosphate. 3-Deoxy-D-manno-octulosonate 8-phosphate + Orthophosphate <=> Phosphoenolpyruvate + D-Arabinose 5-phosphate + H2O (R03254, EC 2.5.1.55). Catalysed by 2-dehydro-3-deoxyphosphooctonate aldolase (KDO 8-P synthase): CO701_08710.
* 3-Deoxy-D-manno-octulosonate 8-phosphate => 3-Deoxy-D-manno-octulosonate. 3-Deoxy-D-manno-octulosonate 8-phosphate + H2O <=> 3-Deoxy-D-manno-octulosonate + Orthophosphate (R03350, EC 3.1.3.45). Catalysed by 3-deoxy-D-manno-octulosonate 8-phosphate phosphatase (KDO 8-P phosphatase): CO701_00500.
* 3-Deoxy-D-manno-octulosonate => CMP-3-deoxy-D-manno-octulosonate. CTP + 3-Deoxy-D-manno-octulosonate <=> Diphosphate + CMP-3-deoxy-D-manno-octulosonate (R03351, EC 2.7.7.38). Catalysed by 3-deoxy-manno-octulosonate cytidylyltransferase (CMP-KDO synthetase): CO701_14270.
* Sedoheptulose 7-phosphate <=> D-glycero-beta-D-manno-Heptose 7-phosphate (R05645, EC 5.3.1.28). Catalysed by D-sedoheptulose 7-phosphate isomerase: gmhA (CO701_17330).
* D-glycero-beta-D-manno-Heptose 7-phosphate => D-glycero-beta-D-manno-Heptose 1,7-bisphosphate. ATP + D-glycero-beta-D-manno-Heptose 7-phosphate <=> ADP + D-glycero-beta-D-manno-Heptose 1,7-bisphosphate (R05646, EC 2.7.1.167). Catalysed by D-beta-D-heptose 7-phosphate kinase / D-beta-D-heptose 1-phosphate adenosyltransferase: CO701_01260.
* D-glycero-beta-D-manno-Heptose 1,7-bisphosphate => D-glycero-beta-D-manno-Heptose 1-phosphate. D-glycero-beta-D-manno-Heptose 1,7-bisphosphate + H2O <=> D-glycero-beta-D-manno-Heptose 1-phosphate + Orthophosphate (R05647, EC 3.1.3.82). Catalysed by D-glycero-D-manno-heptose 1,7-bisphosphate phosphatase: CO701_17430.
* D-glycero-beta-D-manno-Heptose 1-phosphate => ADP-D-glycero-beta-D-manno-heptose. ATP + D-glycero-beta-D-manno-Heptose 1-phosphate <=> Diphosphate + ADP-D-glycero-beta-D-manno-heptose (R05644, EC 2.7.7.70). Catalysed by D-beta-D-heptose 7-phosphate kinase / D-beta-D-heptose 1-phosphate adenosyltransferase: CO701_01260.
* ADP-D-glycero-beta-D-manno-heptose <=> ADP-L-glycero-beta-D-manno-heptose (R05176, EC 5.1.3.20). Catalysed by ADP-L-glycero-D-manno-heptose 6-epimerase: CO701_22705.
* Sedoheptulose 7-phosphate <=> D-glycero-alpha-D-manno-Heptose 7-phosphate (R09769, EC 5.3.1.28). Catalysed by D-sedoheptulose 7-phosphate isomerase: gmhA.
* D-glycero-alpha-D-manno-Heptose 1,7-bisphosphate => D-glycero-alpha-D-manno-Heptose 1-phosphate. D-glycero-alpha-D-manno-Heptose 1,7-bisphosphate + H2O <=> D-glycero-alpha-D-manno-Heptose 1-phosphate + Orthophosphate (R09771, EC 3.1.3.83). Catalysed by D-glycero-D-manno-heptose 1,7-bisphosphate phosphatase: CO701_17430.
* Octadecanoyl-[acyl-carrier protein] + H. pylori KDO2-lipid IVA <=> Stearoyl-KDO2-lipid IVA + Acyl-carrier protein (R12193, EC 2.3.1.-). Catalysed by Kdo2-lipid IVA lauroyltransferase/acyltransferase: CO701_13585.
* D-Arabinose 5-phosphate <=> D-Ribulose 5-phosphate (R01530, EC 5.3.1.13). Catalysed by arabinose-5-phosphate isomerase: CO701_00505.
* 3-Deoxy-D-manno-octulosonyl-lipid IV(A) + CMP-3-deoxy-D-manno-octulosonate <=> Di[3-deoxy-D-manno-octulosonyl]-lipid IV(A) + CMP (R06285, EC 2.4.99.13). Catalysed by 3-deoxy-D-manno-octulosonic-acid transferase: CO701_22660.

Other genes on the map:
* CO701_22695: lipopolysaccharide heptosyltransferase 1 [K02841; EC 2.4.99.23]
* CO701_22700: ADP-heptose--LPS heptosyltransferase [K02843; EC 2.4.99.24]
* CO701_22675: lipopolysaccharide core heptose(I) kinase RfaP [K02848; EC 2.7.1.235]
* CO701_20930: hypothetical protein [K19353; EC 2.7.8.-]
* CO701_22685: glycosyl transferase [K02849; EC 2.4.99.25]
* CO701_22665: lipopolysaccharide core heptosyltransferase RfaQ [K02849; EC 2.4.99.25]
* CO701_22725: glycosyltransferase [K19354; EC 2.4.1.-]
* CO701_22720: lipopolysaccharide biosynthesis protein [K02850; EC 2.7.1.-]
* CO701_22670: glucosyltransferase I RfaG [K02844; EC 2.4.1.-]

Modules complete in this genome:
* KDO2-lipid A biosynthesis, Raetz pathway, LpxL-LpxM type (M00060)
